Organism: Trichococcus palustris. Proteins placed by automatic annotation (unreviewed entries).

Other members. Genes: Tpal_1261 (A0A143YIU1)

Pathway: 1-deoxy-D-xylulose 5-phosphate biosynthesis (metabolic intermediate biosynthesis) in Trichococcus palustris.
